Fatty acid biosynthesis in Stachybotrys elegans

Class: Lipid metabolism. Proteins placed by automatic annotation (unreviewed entries).

Member: very-long-chain (3R)-3-hydroxyacyl-CoA dehydratase (EC 4.2.1.134). Genes: B0I35DRAFT_448195 (A0A8K0T218), B0I35DRAFT_441281 (A0A8K0WM56)
  a very-long-chain (3R)-3-hydroxyacyl-CoA = a very-long-chain (2E)-enoyl-CoA + H2O [RHEA:45812]
Member: very-long-chain 3-oxoacyl-CoA reductase (EC 1.1.1.330). Genes: B0I35DRAFT_349644 (A0A8K0T2W2)
  a very-long-chain (3R)-3-hydroxyacyl-CoA + NADP(+) = a very-long-chain 3-oxoacyl-CoA + NADPH + H(+) [RHEA:48680]
